Phenylalanine, tyrosine and tryptophan biosynthesis in Fusobacterium hwasookii ChDC F206
Subsystem of 1307443.5 (emmamglass/PATHGENN), a genome-scale metabolic model of Fusobacterium hwasookii ChDC F206. It holds 16 reactions and 17 genes.
The model file names no subsystems; reactions are grouped by the subsystem or pathway that their identifiers have in BiGG, VMH, KEGG or MetaCyc, so a group may be only a fragment of its pathway.
Gene identifiers with a prefix, such as fhw:RN87_03980, appear to be sequence matches in KEGG and can belong to other species.

reaction | equation | compartment | EC | gene rule | PMID
Dahpsyn-Rxn.N | Phosphoenolpyruvate + D-Erythrose4-phosphate + H2O => DAHP + Phosphate | cytosol | 2.5.1.54, 4.1.2.15 | fhw:RN87_03980 | -
2-Dehydro-3-Deoxy-D-Arabino-Heptonate 7-Phosphate Phosphate-Lyase (Cyclyzing) | DAHP => Phosphate + 5-Dehydroquinate | cytosol | 4.2.3.4 | - | -
3-DEHYDROQUINATE-DEHYDRATASE-RXN | 5-Dehydroquinate <=> H2O + 3-Dehydroshikimate | cytosol | 4.2.1.10 | fhw:RN87_01895 | -
Shikimate 5-Dehydrogenase | Shikimate + NADP <=> 3-Dehydroshikimate + NADPH + H+ | cytosol | 1.1.1.25, 1.1.1.282 | ptp:RCA23_c30470 or fnu:FN0044 or fhw:RN87_01900 | -
L-arogenate:2-oxoglutarate aminotransferase | Pretyrosine + Oxaloacetate <=> Prephenate + L-Aspartate | cytosol | 2.6.1.57, 2.6.1.78 | fhw:RN87_09730 | -
Prephenate Dehydratase | H+ + Prephenate => H2O + CO2 + Phenylpyruvate | cytosol | 4.2.1.51, 4.2.1.91 | ful:C4N20_13790 or ipo:Ilyop_1568 or ncb:C0V82_24565 | -
(1S,2R)-1-C-(Indol-3-Yl)Glycerol 3-Phosphate D-Glyceraldehyde-3-Phosphate-Lyase | Indoleglycerol phosphate <=> indol + Glyceraldehyde3-phosphate | cytosol | 4.1.2.8, 4.2.1.20 | fhw:RN87_10065 | -
L-Serine hydro-lyase (adding indoleglycerol-phosphate) | L-Serine + indol => L-Tryptophan + H2O | cytosol | 4.2.1.122, 4.2.1.20 | fhw:RN87_10065 | -
ATP:shikimate 3-phosphotransferase | ATP + Shikimate <=> ADP + H+ + 3-phosphoshikimate | cytosol | 2.7.1.71 | fhw:RN87_07350 | -
3-Phosphoshikimate 1-Carboxyvinyltransferase | 3-phosphoshikimate + Phosphoenolpyruvate => 5-O--1-Carboxyvinyl-3-phosphoshikimate + Phosphate | cytosol | 2.5.1.19 | fhw:RN87_06725 | -
Chorismate Synthase | 5-O--1-Carboxyvinyl-3-phosphoshikimate => Phosphate + Chorismate | cytosol | 4.2.3.5 | fhw:RN87_06720 | -
ANS | L-Glutamine + Chorismate => L-Glutamate + Anthranilate + Pyruvate + H+ | cytosol | 4.1.3.27 | bba:Bd0234 or sen:SACE_5354 | -
ANPRT | Anthranilate + PRPP => N-5-phosphoribosyl-anthranilate + PPi + H+ | cytosol | 2.4.2.18 | daa:AKL17_1428 | -
Chorismate Pyruvate-Lyase (Amino-Accepting; Anthranilate-Forming) | NH3 + Chorismate => H2O + Pyruvate + H+ + Anthranilate | cytosol | 4.1.3.27 | bba:Bd0234 or sen:SACE_5354 | -
Chorismate Mutase | Chorismate => Prephenate | cytosol | 5.4.99.5 | fhw:RN87_04270 | -
L-Arogenate hydro-lyase (decarboxylating) | H+ + Pretyrosine => H2O + CO2 + L-Phenylalanine | cytosol | 4.2.1.51, 4.2.1.91 | ful:C4N20_13790 or ipo:Ilyop_1568 or ncb:C0V82_24565 | -

Genes: fhw:RN87_03980, bba:Bd0234, sen:SACE_5354, fhw:RN87_09730, ptp:RCA23_c30470, fnu:FN0044, fhw:RN87_01900, fhw:RN87_10065, fhw:RN87_06725, fhw:RN87_07350, ful:C4N20_13790, ipo:Ilyop_1568, ncb:C0V82_24565, fhw:RN87_04270, fhw:RN87_06720, fhw:RN87_01895, daa:AKL17_1428